# Cationic antimicrobial peptide (CAMP) resistance - Corynebacterium ramonii FRC0011
KEGG pathway cus01503
Organism: Corynebacterium ramonii FRC0011 (Prokaryotes > Bacteria > Actinomycetota > Corynebacterium)
Genes are placed on KEGG's reference pathway by orthology. The organism may not use every step.
Class: Human Diseases > Drug resistance: antimicrobial

Cationic antimicrobial peptides (CAMPs) play an important role in host defense against microbial infection and are key components of the innate immune response. These are found among all classes of life ranging from prokaryotes to humans. In addition to the natural peptides, thousands of synthetic variants have been produced. CAMPs weaken the integrity of the bacterial inner and outer membranes and subsequently kill bacterial cells. On the other hand, bacteria have developed a number of mechanisms against CAMPs. These resistance mechanisms include decreased affinity to CAMPs by substitution of anionic cell surface constituents with cationic molecules; biosynthesis and crosslinking of cell envelope components; external trapping mechanisms that bind or neutralize the CAMPs by direct secretion of proteins, or the release of CAMPs binding molecules from the host cell surface; membrane efflux pumps; and production of peptidases.

## Genes
cwlM (CulFRC11_2203): N-acetylmuramoyl-L-alanine amidase [K01448; EC 3.5.1.28]
ppiA (CulFRC11_0020): Peptidyl-prolyl cis-trans isomerase [K03767; EC 5.2.1.8]
CulFRC11_1062: Hypothetical protein [K14205; EC 2.3.2.3]
